EMBL GEMs Streptomyces purpureus KA281: Aromatic Acid Breakdown
Organism: Streptomyces purpureus KA281
3 reactions and 4 genes.
The model file names no subsystems; reactions are grouped by the subsystem or pathway that their identifiers have in BiGG, VMH, KEGG or MetaCyc, so a group may be only a fragment of its pathway.

1. HPA permease
   H+ [periplasm] + 3 Hydroxyphenylacetic acid [periplasm] -> H+ [cytosol] + 3 Hydroxyphenylacetic acid [cytosol]
   Genes: WP_040875736.1

2. HPA monooxygenase, EC 1.14.14.9
   H+ + NADH + O2 + 3 Hydroxyphenylacetic acid -> H2O + NAD+ + 3-4-Dihydroxyphenylacetate  (cytosol)
   Genes: WP_019884145.1 and WP_019890215.1

3. Phenylacetic acid transport via outer membrane porin
   Phenylacetic acid [extracellular space] <-> Phenylacetic acid [periplasm]
   Genes: WP_019886654.1